Lipid IV(A) biosynthesis in Empedobacter tilapiae

Class: Glycolipid biosynthesis. Proteins placed by automatic annotation (unreviewed entries).

Sub-pathway: lipid IV(A) from (3R)-3-hydroxytetradecanoyl-[acyl-carrier-protein] and UDP-N-acetyl-alpha-D-glucosamine
Step 2 of 6: UDP-3-O-acyl-N-acetylglucosamine deacetylase (EC 3.5.1.108); 3-hydroxyacyl-[acyl-carrier-protein] dehydratase (EC 4.2.1.59). Genes: fabZ (E4J94_07005, A0A4Z1B363)
  a UDP-3-O-[(3R)-3-hydroxyacyl]-N-acetyl-alpha-D-glucosamine + H2O = a UDP-3-O-[(3R)-3-hydroxyacyl]-alpha-D-glucosamine + acetate [RHEA:67816]
  a (3R)-hydroxyacyl-[ACP] = a (2E)-enoyl-[ACP] + H2O [RHEA:13097]
Step 6 of 6: tetraacyldisaccharide 4'-kinase (EC 2.7.1.130). Genes: lpxK (E4J94_06480, A0A4Z1BG17)
  a lipid A disaccharide + ATP = a lipid IVA + ADP + H(+) [RHEA:67840]
